One subsystem of EMBL GEMs Thermoactinospora rubra YIM 77501, a genome-scale metabolic model of Thermoactinospora rubra YIM 77501: 4 reactions and 6 genes.
The model file names no subsystems; reactions are grouped by the subsystem or pathway that their identifiers have in BiGG, VMH, KEGG or MetaCyc, so a group may be only a fragment of its pathway.

1. D Fructose 1 phosphate D glyceraldehyde 3 phosphate lyase, EC 4.1.2.13
   D-Fructose 1-phosphate <=> Dihydroxyacetone phosphate + D-Glyceraldehyde  (cytosol)
   Genes: WP_084963898.1

2. Mannose 1 phosphate guanylyltransferase, EC 2.7.7.13
   GTP + H+ + D-Mannose 1-phosphate => GDP-D-mannose + Diphosphate  (cytosol)
   Genes: WP_084962199.1 or WP_084962215.1 or WP_084963460.1

3. L-rhamnose transport via proton symport
   H+ [extracellular space] + L-Rhamnose [extracellular space] => H+ [cytosol] + L-Rhamnose [cytosol]

4. D sorbitol dehydrogenase  D fructose producing, EC 1.1.1.15
   Nicotinamide adenine dinucleotide + D-Sorbitol => D-Fructose + H+ + Nicotinamide adenine dinucleotide - reduced  (cytosol)
   Genes: WP_084958665.1 or WP_084963934.1

Subsystem: Fructose and mannose metabolism